A KEGG organism pathway
Organism: Pseudomonas marincola (Prokaryotes > Bacteria > other Gammaproteobacteria > Pseudomonas)
Genes are placed on KEGG's reference pathway by orthology. The organism may not use every step.
Only part of this genome's gene assignments is listed here.

## Reactions
* L-Aspartate => 4-Phospho-L-aspartate. ATP + L-Aspartate <=> ADP + 4-Phospho-L-aspartate (R00480, EC 2.7.2.4). Catalysed by aspartate kinase: PMYSY11_3158.
* Sulfate => Adenylyl sulfate. ATP + Sulfate <=> Diphosphate + Adenylyl sulfate (R00529, EC 2.7.7.4). Catalysed by bifunctional enzyme CysN/CysC: cysNC (PMYSY11_3696); sulfate adenylyltransferase subunit 2: cysD (PMYSY11_3697).
* Pyruvate + L-Aspartate 4-semialdehyde => (2S,4S)-4-Hydroxy-2,3,4,5-tetrahydrodipicolinate. L-Aspartate 4-semialdehyde + Pyruvate <=> (2S,4S)-4-Hydroxy-2,3,4,5-tetrahydrodipicolinate + H2O (R10147, EC 4.3.3.7). Catalysed by 4-hydroxy-tetrahydrodipicolinate synthase: dapA (PMYSY11_1529).
* (2S,4S)-4-Hydroxy-2,3,4,5-tetrahydrodipicolinate => 2,3,4,5-Tetrahydrodipicolinate. 2,3,4,5-Tetrahydrodipicolinate + NAD+ + H2O <=> (2S,4S)-4-Hydroxy-2,3,4,5-tetrahydrodipicolinate + NADH + H+ (R04198, EC 1.17.1.8). Catalysed by 4-hydroxy-tetrahydrodipicolinate reductase: dapB (PMYSY11_3685).
* (2S,4S)-4-Hydroxy-2,3,4,5-tetrahydrodipicolinate => 2,3,4,5-Tetrahydrodipicolinate. 2,3,4,5-Tetrahydrodipicolinate + NADP+ + H2O <=> (2S,4S)-4-Hydroxy-2,3,4,5-tetrahydrodipicolinate + NADPH + H+ (R04199, EC 1.17.1.8). Catalysed by 4-hydroxy-tetrahydrodipicolinate reductase: dapB.

## Other genes on the map
* asd (PMYSY11_2926): aspartate-semialdehyde dehydrogenase [K00133; EC 1.2.1.11]

The pathway described above: Monobactam biosynthesis - Pseudomonas marincola
KEGG pathway pmao00261
Class: Metabolism > Biosynthesis of other secondary metabolites
